# RNA polymerase - Ignisphaera aggregans
KEGG pathway iag03020
Organism: Ignisphaera aggregans (Prokaryotes > Archaea > Thermoproteota > Ignisphaera)
Genes are placed on KEGG's reference pathway by orthology. The organism may not use every step.
Class: Genetic Information Processing > Transcription

[Genes]
Igag_1245: DNA-directed RNA polymerase subunit B [K13798; EC 2.7.7.6]
Igag_1244: DNA-directed RNA polymerase, subunit A' [K03041; EC 2.7.7.6]
Igag_1243: DNA-directed RNA polymerase, subunit A' [K03042; EC 2.7.7.6]
Igag_0193: RNA polymerase insert [K03047; EC 2.7.7.6]
Igag_1052: RNA polymerase dimerisation [K03056; EC 2.7.7.6]
Igag_0212: DNA-directed RNA polymerase [K03049; EC 2.7.7.6]
Igag_0096: conserved hypothetical protein [K03052; EC 2.7.7.6]
Igag_1246: DNA-directed RNA polymerase, subunit H [K03053; EC 2.7.7.6]
Igag_1185: DNA-directed RNA polymerase, subunit K [K03055; EC 2.7.7.6]
Igag_0197: DNA-directed RNA polymerase, subunit N [K03058; EC 2.7.7.6]
Igag_1383: RNA polymerase Rbp10 [K03059; EC 2.7.7.6]
Igag_0152: conserved hypothetical protein [K00960; EC 2.7.7.6]
